# cd40lg
Organism: Danio rerio

Receptors in cell-cell communication lists:
cd40: listed by ConnectomeDB2025; inferred from the human pair; PMID 1374165, 24189063, 7516405, 7543281
itga2b: listed by ConnectomeDB2025; inferred from the human pair; PMID 11875495, 22461623
itga4: listed by ConnectomeDB2025; inferred from the human pair; PMID 33571526
itga5: listed by ConnectomeDB2025; inferred from the human pair; PMID 22461623, 33571526
itgam.2: listed by ConnectomeDB2025; inferred from the human pair; PMID 17372166, 22461623, 32149455
itgav: listed by ConnectomeDB2025; inferred from the human pair; PMID 31331973, 33571526
itgb1a: listed by ConnectomeDB2025; inferred from the human pair; PMID 22461623, 33571526
itgb2: listed by ConnectomeDB2025; inferred from the human pair; PMID 17372166, 22461623
itgb3b: listed by ConnectomeDB2025; inferred from the human pair; PMID 11875495, 22461623, 31331973, 33571526